One subsystem of Trichuris-muris-Bay-2023-iTMU798 (StochasticBiology/MROs), a genome-scale metabolic model of Trichuris muris: 23 reactions and 27 genes.
The model file names no subsystems; reactions are grouped by the subsystem or pathway that their identifiers have in BiGG, VMH, KEGG or MetaCyc, so a group may be only a fragment of its pathway.

- ATP + a 1,2-diacyl-sn-glycero-3-phospho-(1D-myo-inositol-5-phosphate) => ADP + a 1,2-diacyl-sn-glycero-3-phospho-(1D-myo-inositol-4,5-bisphosphate) + H(+) in the cytosol. RHEA:12280 (EC 2.7.1.149), encoded by TMUE_2000008955. Rhea 12280; KEGG R05803; MetaNetX MNXR102818.
- H2O + a 1,2-diacyl-sn-glycero-3-phospho-(1D-myo-inositol-4,5-bisphosphate) => a 1,2-diacyl-sn-glycero-3-phospho-(1D-myo-inositol 4-phosphate) + phosphate in the cytosol. RHEA:22764 (EC 3.1.3.36), encoded by TMUE_3000013694 or TMUE_2000008744 or TMUE_1000005805. Rhea 22764; KEGG R04404; MetaNetX MNXR102718.
- ATP + a 1,2-diacyl-sn-glycero-3-phospho-(1D-myo-inositol 4-phosphate) => ADP + a 1,2-diacyl-sn-glycero-3-phospho-(1D-myo-inositol-4,5-bisphosphate) + H(+) in the cytosol. RHEA:14425 (EC 2.7.1.68), encoded by TMUE_1000005429. Rhea 14425; KEGG R03469; MetaNetX MNXR102765.
- ATP + a 1,2-diacyl-sn-glycero-3-phospho-(1D-myo-inositol-4,5-bisphosphate) => a 1,2-diacyl-sn-glycero-3-phospho-(1D-myo-inositol-3,4,5-trisphosphate) + ADP + H(+) in the cytosol. RHEA:21292 (EC 2.7.1.153), encoded by TMUE_1000005000. Rhea 21292; KEGG R04545; MetaNetX MNXR102714.
- H2O + a 1,2-diacyl-sn-glycero-3-phospho-(1D-myo-inositol-3,4,5-trisphosphate) => a 1,2-diacyl-sn-glycero-3-phospho-(1D-myo-inositol-4,5-bisphosphate) + phosphate in the cytosol. RHEA:25017 (EC 3.1.3.67), encoded by TMUE_3000013533. Rhea 25017; KEGG R04513; MetaNetX MNXR102661.
- H2O + a 1,2-diacyl-sn-glycero-3-phospho-(1D-myo-inositol-4,5-bisphosphate) => 1D-myo-inositol 1,4,5-trisphosphate + a 1,2-diacyl-sn-glycerol + H(+) in the cytosol. RHEA:33179 (EC 3.1.4.11), encoded by TMUE_2000008451 or TMUE_1000004086 or TMUE_3000012046. Rhea 33179; KEGG R03435; MetaNetX MNXR102727.
- ATP + 1D-myo-inositol 1,4,5-trisphosphate <=> ADP + 1D-myo-inositol 1,3,4,5-tetrakisphosphate + H(+) in the cytosol. RHEA:11020 (EC 2.7.1.127), encoded by TMUE_1000003381. Rhea 11020; KEGG R03433; MetaNetX MNXR101564.
- H2O + 1D-myo-inositol 1,3,4,5-tetrakisphosphate => 1D-myo-inositol 1,3,4-trisphosphate + phosphate in the cytosol. RHEA:11392 (EC 3.1.3.56), encoded by TMUE_2000007789 or TMUE_1000005673 or TMUE_1000004440. Rhea 11392; KEGG R03430; MetaNetX MNXR108164.
- ATP + 1D-myo-inositol 1,3,4-trisphosphate => 1D-myo-inositol 1,3,4,6-tetrakisphosphate + ADP + H(+) in the cytosol. RHEA:20940 (EC 2.7.1.159), encoded by TMUE_3000010737. Rhea 20940; KEGG R03429.
- ATP + 1D-myo-inositol 1,3,4,6-tetrakisphosphate => 1D-myo-inositol 1,3,4,5,6-pentakisphosphate + ADP + H(+) in the cytosol. RHEA:12717 (EC 2.7.1.140), encoded by TMUE_3000011010. Rhea 12717; KEGG R03478; MetaNetX MNXR100888.
- ATP + 1D-myo-inositol 1,3,4,5,6-pentakisphosphate => ADP + 1D-myo-inositol hexakisphosphate + H(+) in the cytosol. RHEA:20313 (EC 2.7.1.158), encoded by TMUE_2000008078. Rhea 20313; KEGG R05202; MetaNetX MNXR109392.
- ATP + 1D-myo-inositol 1,4,5-trisphosphate => 1D-myo-inositol 1,4,5,6-tetrakisphosphate + ADP + H(+) in the cytosol. RHEA:17717 (EC 2.7.1.151), encoded by TMUE_3000011010. Rhea 17717; KEGG R05800; MetaNetX MNXR95818.
- ATP + 1D-myo-inositol 1,4,5,6-tetrakisphosphate => 1D-myo-inositol 1,3,4,5,6-pentakisphosphate + ADP + H(+) in the cytosol. RHEA:11856 (EC 2.7.1.151), encoded by TMUE_3000011010. Rhea 11856; KEGG R05801; MetaNetX MNXR95817.
- H2O + 1D-myo-inositol 1,4,5-trisphosphate => 1D-myo-inositol 1,4-bisphosphate + phosphate in the cytosol. RHEA:19797 (EC 3.1.3.56), encoded by TMUE_2000007789 or TMUE_1000005673 or TMUE_1000004440. Rhea 19797; KEGG R03394; MetaNetX MNXR108142.
- H2O + 1D-myo-inositol 1,4-bisphosphate => phosphate + 1D-myo-inositol 4-phosphate in the cytosol. RHEA:15553 (EC 3.1.3.57), encoded by no_ortholog. Rhea 15553; KEGG R03393.
- H2O + 1D-myo-inositol 4-phosphate => myo-inositol + phosphate in the cytosol. RHEA:30735 (EC 3.1.3.25), encoded by TMUE_3000010742. Rhea 30735; KEGG R01186; MetaNetX MNXR101579.
- ATP + a 1,2-diacyl-sn-glycero-3-phospho-(1D-myo-inositol 4-phosphate) => a 1,2-diacyl-sn-glycero-3-phospho-(1D-myo-inositol-3,4-bisphosphate) + ADP + H(+) in the cytosol. RHEA:18373 (EC 2.7.1.154), encoded by TMUE_2000009444. Rhea 18373; KEGG R05795; MetaNetX MNXR102746.
- H2O + a 1,2-diacyl-sn-glycero-3-phospho-(1D-myo-inositol-3,4-bisphosphate) => a 1,2-diacyl-sn-glycero-3-phospho-(1D-myo-inositol-3-phosphate) + phosphate in the cytosol. RHEA:17193 (EC 3.1.3.66), encoded by TMUE_2000006347. Rhea 17193; KEGG R07299; MetaNetX MNXR102683.
- ATP + a 1,2-diacyl-sn-glycero-3-phospho-(1D-myo-inositol-3-phosphate) => ADP + H(+) + a 1,2-diacyl-sn-glycero-3-phospho-(1D-myo-inositol-3,5-bisphosphate) in the cytosol. RHEA:13609 (EC 2.7.1.150), encoded by TMUE_3000014079. Rhea 13609; KEGG R05802; MetaNetX MNXR102711.
- H2O + a 1,2-diacyl-sn-glycero-3-phospho-(1D-myo-inositol-3-phosphate) => a 1,2-diacyl-sn-glycero-3-phospho-(1D-myo-inositol) + phosphate in the cytosol. RHEA:12316 (EC 3.1.3.64), encoded by TMUE_2000010669. Rhea 12316; KEGG R03363; MetaNetX MNXR102704.
- ATP + a 1,2-diacyl-sn-glycero-3-phospho-(1D-myo-inositol) => ADP + a 1,2-diacyl-sn-glycero-3-phospho-(1D-myo-inositol-3-phosphate) + H(+) in the cytosol. RHEA:12709 (EC 2.7.1.137), encoded by TMUE_1000003713. Rhea 12709; KEGG R03362; MetaNetX MNXR102823.
- ATP + a 1,2-diacyl-sn-glycero-3-phospho-(1D-myo-inositol) => ADP + a 1,2-diacyl-sn-glycero-3-phospho-(1D-myo-inositol 4-phosphate) + H(+) in the cytosol. RHEA:19877 (EC 2.7.1.67), encoded by TMUE_3000013126 or TMUE_2000009971 or TMUE_2000010341. Rhea 19877; KEGG R03361; MetaNetX MNXR102825.
- H2O + a 1,2-diacyl-sn-glycero-3-phospho-(1D-myo-inositol) => a 1,2-diacyl-sn-glycerol + 1D-myo-inositol 1-phosphate + H(+) in the cytosol. KEGG:R03332 (EC 3.1.4.3, 3.1.4.11, 4.6.1.13), encoded by TMUE_2000008451 or TMUE_1000004086 or TMUE_3000012046. KEGG R03332.

Subsystem: Inositol phosphate metabolism